Organism: Blastococcus haudaquaticus. Proteins placed by automatic annotation (unreviewed entries).

Member: molybdopterin molybdotransferase (EC 2.10.1.1). Genes: SAMN06272739_0552 (A0A286GFY1), SAMN06272739_2908 (A0A286GZQ3)
  adenylyl-molybdopterin + molybdate = Mo-molybdopterin + AMP + H(+) [RHEA:35047]
Member: GTP 3',8-cyclase (EC 4.1.99.22). Genes: moaA (SAMN06272739_1112, A0A286GI39)
  GTP + AH2 + S-adenosyl-L-methionine = (8S)-3',8-cyclo-7,8-dihydroguanosine 5'-triphosphate + 5'-deoxyadenosine + L-methionine + A + H(+) [RHEA:49576]
Member: cyclic pyranopterin monophosphate synthase (EC 4.6.1.17). Genes: moaC (SAMN06272739_0553, A0A286GEU4)
  (8S)-3',8-cyclo-7,8-dihydroguanosine 5'-triphosphate = cyclic pyranopterin phosphate + diphosphate [RHEA:49580]
Other members. Genes: SAMN06272739_0554 (A0A286GGA5)

Pathway: molybdopterin biosynthesis (cofactor biosynthesis) in Blastococcus haudaquaticus.
